Prephenate biosynthesis in Rhodocyclus tenuis

Class: Metabolic intermediate biosynthesis. Proteins placed by automatic annotation (unreviewed entries).

Sub-pathway: prephenate from chorismate
Step 1 of 1: chorismate mutase (EC 5.4.99.5); prephenate dehydratase (EC 4.2.1.51). Genes: GGD90_003365 (A0A840G9F3)
  chorismate = prephenate [RHEA:13897]
  prephenate + H(+) = 3-phenylpyruvate + CO2 + H2O [RHEA:21648]
